Carbohydrate-active enzymes of one genome, by CAZy family (locus or protein name [GenBank protein]).
Glycoside Hydrolases (GH) in 66 proteins; GlycosylTransferases (GT) in 62 proteins; Polysaccharide Lyases (PL) in 1 proteins; Carbohydrate Esterases (CE) in 5 proteins; Carbohydrate-Binding Modules (CBM) in 15 proteins

GH1
  GSU45_12975 [QHC71201.1]
  GSU45_03215 [QHC69491.1]
  GSU45_05385 [QHC69865.1]
  GSU45_16375 [QHC71808.1]
GH2
  GSU45_01745 [QHC71904.1]
  GSU45_03690 [QHC71936.1]
GH3
  GSU45_02640 [QHC69390.1]
  GSU45_02540 [QHC69370.1]
  GSU45_01910 [QHC69257.1]
  GSU45_15360 (fragment) [QHC72153.1]
GH5
  GSU45_10355 [QHC70728.1]
GH5+CBM23
  GSU45_01725 [QHC69224.1]
GH10
  GSU45_13385 [QHC71276.1]
  GSU45_02300 [QHC69328.1]
GH13
  GSU45_05620 [QHC69906.1]
  GSU45_13810 [QHC71348.1]
  GSU45_01540 [QHC69195.1]
  GSU45_07825 (TreS) [QHC70287.1]
  GSU45_06170 [QHC70000.1]
  GSU45_07875 (TreY) [QHC70297.1]
  GSU45_08810 [QHC72035.1]
  GSU45_03875 [QHC69604.1]
GH15
  GSU45_05800 [QHC69934.1]
  GSU45_03765 [QHC69584.1]
GH27
  GSU45_02650 [QHC71917.1]
GH30
  GSU45_01915 [QHC69258.1]
GH30+CBM13
  GSU45_15250 [QHC71603.1]
GH31
  GSU45_08080 [QHC70332.1]
  GSU45_04710 (YicI) [QHC69748.1]
GH32
  GSU45_16510 [QHC71832.1]
GH32+CBM38
  GSU45_00435 [QHC71879.1]
GH35
  GSU45_15290 [QHC71610.1]
GH36
  GSU45_02660 [QHC69392.1]
  GSU45_15760 [QHC71697.1]
GH38
  GSU45_01675 [QHC69217.1]
GH39
  GSU45_00395 [QHC68989.1]
GH39+CBM35+CBM35+CBM35
  GSU45_08135 [QHC70343.1]
GH43
  GSU45_14780 [QHC71523.1]
  GSU45_04350 [QHC69682.1]
  GSU45_01065 [QHC69111.1]
  GSU45_15785 [QHC71701.1]
  GSU45_13390 [QHC71277.1]
GH43+CBM13+CBM13
  GSU45_14785 [QHC71524.1]
GH43+CBM22+CBM91
  GSU45_02825 [QHC69425.1]
GH43+GH43
  GSU45_15025 [QHC71562.1]
GH51
  GSU45_14335 [QHC71444.1]
  GSU45_02655 [QHC71918.1]
GH65
  GSU45_00970 [QHC69097.1]
GH76
  GSU45_02945 [QHC69442.1]
GH78
  GSU45_01900 [QHC69255.1]
GH92
  GSU45_03330 (fragment) [QHC69511.1]
GH95
  GSU45_02675 [QHC69395.1]
GH114
  GSU45_09485 [QHC70574.1]
GH127
  GSU45_16465 [QHC71824.1]
GH130
  GSU45_16215 [QHC71778.1]
GH146
  GSU45_14765 [QHC71520.1]
  GSU45_02665 [QHC69393.1]
GH176
  GSU45_01285 [QHC69148.1]
GH184
  GSU45_16855 [QHC72202.1]
GHnc
  GSU45_03850 [QHC69600.1]
GT1
  GSU45_04355 [QHC69683.1]
  GSU45_01450 [QHC69178.1]
  GSU45_02440 [QHC69354.1]
GT2
  GSU45_14820 [QHC71529.1]
  GSU45_14465 [QHC71467.1]
  GSU45_11215 [QHC72085.1]
  GSU45_00440 [QHC68997.1]
  GSU45_11205 [QHC70878.1]
  GSU45_05605 [QHC71974.1]
  GSU45_09350 [QHC70551.1]
  GSU45_15415 [QHC71634.1]
  GSU45_10285 [QHC70714.1]
GT4
  GSU45_10320 [QHC70721.1]
  GSU45_03500 [QHC69539.1]
  GSU45_07835 [QHC70289.1]
  GSU45_09375 [QHC70554.1]
  GSU45_11230 [QHC72086.1]
  GSU45_15155 [QHC72150.1]
  GSU45_00445 (fragment) [QHC68998.1]
  GSU45_11150 [QHC70868.1]
  GSU45_11375 [QHC70906.1]
  GSU45_03335 [QHC69512.1]
  GSU45_11170 [QHC70872.1]
  GSU45_07795 (GlgA) [QHC70282.1]
  GSU45_10270 [QHC70711.1]
  GSU45_11165 [QHC70871.1]
  GSU45_11190 [QHC70875.1]
  GSU45_14435 [QHC71461.1]
  GSU45_04270 [QHC69669.1]
  GSU45_00310 [QHC68973.1]
  GSU45_15145 [QHC71585.1]
  GSU45_00455 [QHC69000.1]
  GSU45_01445 [QHC69177.1]
  GSU45_14470 [QHC71468.1]
  GSU45_05955 [QHC69962.1]
  GSU45_10275 [QHC70712.1]
  GSU45_10290 [QHC70715.1]
GT9
  GSU45_05970 [QHC69964.1]
  GSU45_05935 [QHC69959.1]
GT20
  GSU45_05825 [QHC69939.1]
GT26
  GSU45_10280 [QHC70713.1]
  GSU45_10315 [QHC70720.1]
GT28
  GSU45_06995 [QHC70139.1]
GT35
  GSU45_08805 (GlgP) [QHC70458.1]
GT39
  GSU45_05210 [QHC71966.1]
GT51
  GSU45_04890 [QHC69777.1]
  GSU45_03540 [QHC69547.1]
  GSU45_04325 [QHC71953.1]
  GSU45_09785 [QHC70627.1]
  GSU45_03545 [QHC69548.1]
GT83
  GSU45_11525 [QHC70935.1]
GT94
  GSU45_14485 [QHC71471.1]
  GSU45_10325 [QHC70722.1]
GT119
  GSU45_06990 (FtsW) [QHC70138.1]
  GSU45_00125 [QHC68945.1]
GTnc
  GSU45_05960 [QHC69963.1]
  GSU45_05920 [QHC71981.1]
  GSU45_05615 [QHC69905.1]
  GSU45_10480 [QHC72067.1]
  GSU45_14500 [QHC71474.1]
  GSU45_04165 [QHC69653.1]
  GSU45_11110 [QHC70860.1]
PL31
  GSU45_14445 [QHC71463.1]
CE7
  GSU45_01660 [QHC69214.1]
  GSU45_15055 [QHC71568.1]
CE9
  GSU45_08170 [QHC70349.1]
CE14
  GSU45_10510 [QHC70755.1]
  GSU45_10790 (McA) [QHC72079.1]
CBM6
  GSU45_14595 [QHC71490.1]
CBM22+GH43+CBM6
  GSU45_02830 [QHC71919.1]
CBM48+GH13
  GSU45_08795 (GlgX) [QHC70456.1]
  GSU45_14055 (GlgX) [QHC71392.1]
  GSU45_07870 (GlgX) [QHC70296.1]
  GSU45_07880 (TreZ) [QHC72018.1]
  GSU45_08815 (GlgB) [QHC70459.1]

The entry described above is Rathayibacter sp. VKM Ac-2801.